Organism: Magnolia biondii
Source: MapMan bin assignment (PLAZA 5.0)

Genes assigned to this bin (12):
MBI01_g36595_MAGBIO, MBI03_g19574_MAGBIO, MBI03_g20461_MAGBIO, MBI04_g20346_MAGBIO, MBI04_g29346_MAGBIO, MBI04_g38140_MAGBIO, MBI05_g28095_MAGBIO, MBI06_g17102_MAGBIO, MBI11_g34847_MAGBIO, MBI14_g26426_MAGBIO, MBI15_g18506_MAGBIO, MBI16_g14304_MAGBIO

MapMan bin: Cytoskeleton organisation > microtubular network > microtubule dynamics > microtubule-stabilizing factor (WDL)
Identifier: 20.1.5.2
Parent bin: Cytoskeleton organisation > microtubular network > microtubule dynamics
